Ether lipid metabolism - Paraburkholderia caledonica
KEGG pathway pcj00565
Organism: Paraburkholderia caledonica (Prokaryotes > Bacteria > Betaproteobacteria > Paraburkholderia)
Projected from a reference pathway through KEGG orthologs, so not all of it need apply to this organism.
Only part of this genome's gene assignments is listed here.
Class: Metabolism > Lipid metabolism

Reactions
  O-1-Alk-1-enyl-2-acyl-sn-glycero-3-phosphoethanolamine => 1-Alkenyl-2-acylglycerol. O-1-Alk-1-enyl-2-acyl-sn-glycero-3-phosphoethanolamine + H2O <=> 1-Alkenyl-2-acylglycerol + Ethanolamine phosphate (R07381, EC 3.1.4.3). Catalysed by phospholipase C: CUJ87_05090, CUJ87_09890, CUJ87_20190, CUJ87_22560, CUJ87_23770, CUJ87_28345, CUJ87_29140, CUJ87_31670.
